Glutathione metabolism in Pseudoduganella lurida

Class: Sulfur metabolism. Proteins placed by automatic annotation (unreviewed entries).

Member: gamma-glutamyltransferase (EC 2.3.2.2); glutathione gamma-glutamate hydrolase (EC 3.4.19.13). Genes: IP91_03515 (A0A562R4N7), IP91_02613 (A0A562R9Z3)
  an N-terminal (5-L-glutamyl)-[peptide] + an alpha-amino acid = 5-L-glutamyl amino acid + an N-terminal L-alpha-aminoacyl-[peptide] [RHEA:23904]
  an S-substituted glutathione + H2O = an S-substituted L-cysteinylglycine + L-glutamate [RHEA:59468]
  glutathione + H2O = L-cysteinylglycine + L-glutamate [RHEA:28807]
